One subsystem of EMBL GEMs Terriglobus roseus GAS232, a genome-scale metabolic model of Terriglobus roseus GAS232: 14 reactions and 23 genes.
The model file names no subsystems; reactions are grouped by the subsystem or pathway that their identifiers have in BiGG, VMH, KEGG or MetaCyc, so a group may be only a fragment of its pathway.

- Ubiquinone-8 [cytosol] + D-Glucose [extracellular space] + H2O [extracellular space] => Ubiquinol-8 [cytosol] + D-Gluconate [extracellular space] + H+ [extracellular space]. Glucose dehydrogenase (ubiquinone-8 as acceptor), encoded by WP_083344404.1.
- Ubiquinone-8 [cytosol] + D-Glucose [periplasm] + H2O [periplasm] => Ubiquinol-8 [cytosol] + D-Gluconate [periplasm] + H+ [periplasm]. Glucose dehydrogenase (ubiquinone-8 as acceptor) (periplasm), encoded by WP_083343365.1 or WP_083343591.1 or WP_083344404.1 or WP_083345241.1.
- L-Lactate + Ubiquinone-8 => Pyruvate + Ubiquinol-8 in the cytosol. L-Lactate dehydrogenase (ubiquinone) (EC 1.1.2.3), encoded by WP_083346508.1 and WP_083346509.1 and WP_083346510.1.
- H2O + Pyruvate + Ubiquinone-8 => Acetate + CO2 + Ubiquinol-8 in the cytosol. Pyruvate oxidase, encoded by WP_083346701.1 or WP_083346922.1.
- L-Lactate + Menaquinone 8 => Menaquinol 8 + Pyruvate in the cytosol. L-Lactate dehydrogenase (menaquinone) (EC 1.1.2.3), encoded by WP_083346508.1 and WP_083346509.1 and WP_083346510.1.
- H+ + Menaquinone 8 + NADH => Menaquinol 8 + NAD+ in the cytosol. NADH dehydrogenase (menaquinone-8 & 0 protons), encoded by WP_083346784.1.
- H+ + NADH + Ubiquinone-8 => NAD+ + Ubiquinol-8 in the cytosol. NADH dehydrogenase (ubiquinone-8 ), encoded by WP_083346784.1.
- H+ + NADPH + Ubiquinone-8 => NADP+ + Ubiquinol-8 in the cytosol. NADPH Quinone Reductase (Ubiquinone-8), encoded by WP_083346348.1 or WP_083346812.1.
- NAD+ + NADPH => NADH + NADP+ in the cytosol. NAD transhydrogenase (EC 1.6.1.3), encoded by WP_083346534.1.
- H+ + NADPH + Ubiquinone => NADP+ + Ubiquinol in the cytosol. QRr, encoded by WP_083345457.1.
- FADH2 + Ubiquinone-8 => FAD + Ubiquinol-8 in the cytosol. Succinate dehyrdogenase, encoded by WP_083344111.1 and WP_083344113.1 and WP_083344114.1.
- H+ + NADPH + Oxidized thioredoxin => NADP+ + Reduced thioredoxin in the cytosol. Thioredoxin reductase (NADPH) (EC 1.8.1.9), encoded by WP_083343561.1 or WP_083343846.1 or WP_083344109.1 or WP_083344427.1 or (WP_047486616.1 and WP_083343561.1) or (WP_083343561.1 and WP_083344427.1) or (WP_083343561.1 and WP_083346767.1).
- 2-Demethylmenaquinone 8 + H+ + NADH => 2-Demethylmenaquinol 8 + NAD+ in the cytosol. NADH dehydrogenase (demethylmenaquinone-8 & 0 protons), encoded by WP_083346784.1.
- 2-Demethylmenaquinol 8 [cytosol] + Tetrathionate [periplasm] => 2-Demethylmenaquinone 8 [cytosol] + 2 H+ [periplasm] + 2 Thiosulfate [periplasm]. Tetrathionate Dehydrogenase Demethylmenaquinol 8 periplasm, no gene assigned.

Subsystem: Oxidative Phosphorylation